2494702.15 (emmamglass/ProbioticsAndWomensHealth): Biosynthesis of unsaturated fatty acids
Organism: Enterobacter huaxiensis
3 reactions and 20 genes.
The model file names no subsystems; reactions are grouped by the subsystem or pathway that their identifiers have in BiGG, VMH, KEGG or MetaCyc, so a group may be only a fragment of its pathway.
Identifiers like pxl:BS614_00855 are KEGG genes, often of other species, which seem to stand in for this genome's matching genes.

- 3-Oxostearoyl-CoA + NADPH + H+ <-> 3-Hydroxystearoyl-CoA + NADP in the cytosol. rxn07573 (EC 1.1.1.-), encoded by pxl:BS614_00855 or eel:EUBELI_20280 or pjd:Pjdr2_1692 or exf:BFV63_04320 or pib:BBD41_26560 or ecan:CWI88_13885 or bju:BJ6T_29010 or kle:AO703_04665 or echg:FY206_07150 or pig:EGT29_25455 or naf:GQ61_03130 or plw:D5F53_31075 or dwd:DSCW_59070 or mphl:MPHLCCUG_04234 or gal:A0U94_00240 or koc:AB185_05640 or vim:GWK91_00290 or kur:ASO14_2273.
- (6Z,9Z,12Z,15Z,18Z,21Z)-3-Hydroxytetracosahexa-6,9,12,15,18,21- enoyl-CoA <-> (2E,6Z,9Z,12Z,15Z,18Z,21Z)-Tetracosahepta-2,6,9,12,15,18,21-enoyl- CoA + H2O in the cytosol. rxn07725 (EC 4.2.1.-), encoded by elg:BH714_12100 or eclz:LI64_20915.
- (6Z,9Z,12Z,15Z,18Z)-3-Hydroxytetracosapenta-6,9,12,15,18-enoyl-CoA <-> (2E,6Z,9Z,12Z,15Z,18Z)-Tetracosahexa-2,6,9,12,15,18-enoyl-CoA + H2O in the cytosol. rxn07741 (EC 4.2.1.-), encoded by elg:BH714_12100 or eclz:LI64_20915.